Glycine and Serine Metabolism in Coleofasciculus chthonoplastes PCC 7420
Subsystem of EMBL GEMs Coleofasciculus chthonoplastes PCC 7420, a genome-scale metabolic model of Coleofasciculus chthonoplastes PCC 7420. It holds 8 reactions and 6 genes.
The model file names no subsystems; reactions are grouped by the subsystem or pathway that their identifiers have in BiGG, VMH, KEGG or MetaCyc, so a group may be only a fragment of its pathway.

1. Alanine glyoxylate aminotransferase  irreversible (AGTi), EC 2.6.1.44
   L-Alanine + Glyoxylate <=> Glycine + Pyruvate  (cytosol)
   Genes: WP_006100169.1

2. Glycine hydroxymethyltransferase, reversible (GHMT2r), EC 2.1.2.1
   L-Serine + 5,6,7,8-Tetrahydrofolate <=> Glycine + H2O + 5,10-Methylenetetrahydrofolate  (cytosol)
   Genes: WP_006102215.1

3. Glycine C-acetyltransferase (GLYAT), EC 2.3.1.37
   Acetyl-CoA + Glycine <=> L-2-Amino-3-oxobutanoate + CoA  (cytosol)
   Genes: WP_006099353.1

4. D-serine dehydrogenase (DSERDHr)
   NADP+ + D-Serine <=> 2-Aminomalonate semialdehyde + H+ + NADPH  (cytosol)

5. L-serine dehydrogenase (LSERDHr), EC 1.1.1.276
   NADP+ + L-Serine <=> 2-Aminomalonate semialdehyde + H+ + NADPH  (cytosol)
   Genes: WP_006098048.1

6. Phosphoglycerate dehydrogenase (PGCD), EC 1.1.1.95
   3-Phospho-D-glycerate + NAD+ => 3-Phosphohydroxypyruvate + H+ + NADH  (cytosol)
   Genes: WP_006101037.1

7. Phosphoserine transaminase (PSERT), EC 2.6.1.52
   3-Phosphohydroxypyruvate + L-Glutamate => 2-Oxoglutarate + O-Phospho-L-serine  (cytosol)

8. L-serine deaminase (SERD_L), EC 4.3.1.19
   L-Serine => Ammonium + Pyruvate  (cytosol)
   Genes: WP_006104709.1